RNA processing > organelle machinery > pre-mRNA splicing > plastidial RNA splicing > group-II intron splicing > basal splicing factor (WTF1)
Ceratophyllum demersum, MapMan bin assignment (PLAZA 5.0)

Identifier: 16.11.4.1.1.4
Parent bin: RNA processing > organelle machinery > pre-mRNA splicing > plastidial RNA splicing > group-II intron splicing

Genes assigned to this bin (3):
- CDE08G1645
- CDE02G1867
- CDE09G0456
